Organism: Ensifer oleiphilus. Proteins placed by automatic annotation (unreviewed entries).

Sub-pathway: N-formimidoyl-L-glutamate from L-histidine
Step 1 of 3: histidine ammonia-lyase (EC 4.3.1.3). Genes: hutH (HT585_26235, A0A7Y6UQU3)
  L-histidine = trans-urocanate + NH4(+) [RHEA:21232]
Step 2 of 3: urocanate hydratase (EC 4.2.1.49). Genes: HT585_10560 (A0A7Y6Q583), hutU (HT585_26245, A0A7Y6UQC0)
  4-imidazolone-5-propanoate = trans-urocanate + H2O [RHEA:13101]
Step 3 of 3: imidazolonepropionase (EC 3.5.2.7). Genes: hutI (HT585_26230, A0A7Y6QB44)
  4-imidazolone-5-propanoate + H2O = N-formimidoyl-L-glutamate [RHEA:23660]

Pathway: L-histidine degradation into L-glutamate (amino-acid degradation) in Ensifer oleiphilus.
